MapMan bin: Photosynthesis > calvin cycle > ribulose-1,5-bisphosphat carboxylase/oxygenase (RuBisCo) activity > RuBisCo assembly
Species: Vanilla planifolia
Database: MapMan bin assignment (PLAZA 5.0)
Identifier: 1.2.1.2
Parent bin: Photosynthesis > calvin cycle > ribulose-1,5-bisphosphat carboxylase/oxygenase (RuBisCo) activity
Child terms with annotated genes: Photosynthesis > calvin cycle > ribulose-1,5-bisphosphat carboxylase/oxygenase (RuBisCo) activity > RuBisCo assembly > CPN60 chaperonin heterodimer (4); Photosynthesis > calvin cycle > ribulose-1,5-bisphosphat carboxylase/oxygenase (RuBisCo) activity > RuBisCo assembly > auxiliary co-chaperone (CPN20) (2); Photosynthesis > calvin cycle > ribulose-1,5-bisphosphat carboxylase/oxygenase (RuBisCo) activity > RuBisCo assembly > auxiliary co-chaperone (CPN10) (1); Photosynthesis > calvin cycle > ribulose-1,5-bisphosphat carboxylase/oxygenase (RuBisCo) activity > RuBisCo assembly > assembly factor (RbcX) (1); Photosynthesis > calvin cycle > ribulose-1,5-bisphosphat carboxylase/oxygenase (RuBisCo) activity > RuBisCo assembly > assembly factor (RAF1) (1); Photosynthesis > calvin cycle > ribulose-1,5-bisphosphat carboxylase/oxygenase (RuBisCo) activity > RuBisCo assembly > assembly factor (RAF2) (1); Photosynthesis > calvin cycle > ribulose-1,5-bisphosphat carboxylase/oxygenase (RuBisCo) activity > RuBisCo assembly > assembly factor (BSD2) (1)

Photosynthesis > calvin cycle > ribulose-1,5-bisphosphat carboxylase/oxygenase (RuBisCo) activity > RuBisCo assembly > CPN60 chaperonin heterodimer (4):
- HPP92_020886
- HPP92_014705
- HPP92_015165
- HPP92_020880

Photosynthesis > calvin cycle > ribulose-1,5-bisphosphat carboxylase/oxygenase (RuBisCo) activity > RuBisCo assembly > auxiliary co-chaperone (CPN20) (2):
HPP92_010942, HPP92_019287

Photosynthesis > calvin cycle > ribulose-1,5-bisphosphat carboxylase/oxygenase (RuBisCo) activity > RuBisCo assembly > auxiliary co-chaperone (CPN10) (1):
HPP92_025708

Photosynthesis > calvin cycle > ribulose-1,5-bisphosphat carboxylase/oxygenase (RuBisCo) activity > RuBisCo assembly > assembly factor (RbcX) (1):
HPP92_024873

Photosynthesis > calvin cycle > ribulose-1,5-bisphosphat carboxylase/oxygenase (RuBisCo) activity > RuBisCo assembly > assembly factor (RAF1) (1):
HPP92_025973

Photosynthesis > calvin cycle > ribulose-1,5-bisphosphat carboxylase/oxygenase (RuBisCo) activity > RuBisCo assembly > assembly factor (RAF2) (1):
- HPP92_020689

Photosynthesis > calvin cycle > ribulose-1,5-bisphosphat carboxylase/oxygenase (RuBisCo) activity > RuBisCo assembly > assembly factor (BSD2) (1):
- HPP92_000667
